Organism: Secale cereale
Source: MapMan bin assignment (PLAZA 5.0)

Genes assigned to this bin (2):
- GWHGASIY006749
- GWHGASIY042272

MapMan bin: Nucleotide metabolism > purines > GMP biosynthesis > AMP deaminase activities > N6-methylated-AMP deaminase (MAPDA/ADAL)
Identifier: 6.1.2.1.2
Parent bin: Nucleotide metabolism > purines > GMP biosynthesis > AMP deaminase activities
